Pathway: Tryptophan metabolism - Ictalurus punctatus (channel catfish)
KEGG pathway ipu00380
Organism: Ictalurus punctatus (channel catfish) (Eukaryotes > Animals > Fishes > Siluriformes)
Derived from the reference map by orthology, which does not show that the pathway is active here.
Class: Metabolism > Amino acid metabolism

Tryptophan metabolism, tryptophan => kynurenine => 2-aminomuconate (module M00038, complete in this genome):
1. L-Tryptophan => L-Formylkynurenine. L-Tryptophan + Oxygen <=> L-Formylkynurenine (R00678, EC 1.13.11.11, 1.13.11.52). Catalysed by tryptophan 2,3-dioxygenase: tdo2b (108271427); indoleamine 2,3-dioxygenase: 108261789, ido1 (108265915).
2. L-Formylkynurenine => L-Kynurenine. L-Formylkynurenine + H2O <=> Formate + L-Kynurenine (R01959, EC 3.5.1.9). Catalysed by arylformamidase: afmid (108271030).
3. L-Kynurenine => 3-Hydroxy-L-kynurenine. L-Kynurenine + Oxygen + NADPH + H+ <=> 3-Hydroxy-L-kynurenine + NADP+ + H2O (R01960, EC 1.14.13.9). Catalysed by kynurenine 3-monooxygenase: 108263386.
4. 3-Hydroxy-L-kynurenine => 3-Hydroxyanthranilate. 3-Hydroxy-L-kynurenine + H2O <=> 3-Hydroxyanthranilate + L-Alanine (R02668, EC 3.7.1.3). Catalysed by kynureninase: kynu (108272918).
5. 3-Hydroxyanthranilate => 2-Amino-3-carboxymuconate semialdehyde. 3-Hydroxyanthranilate + Oxygen <=> 2-Amino-3-carboxymuconate semialdehyde (R02665, EC 1.13.11.6). Catalysed by 3-hydroxyanthranilate 3,4-dioxygenase: haao (100529041).
6. 2-Amino-3-carboxymuconate semialdehyde => 2-Aminomuconate semialdehyde. 2-Amino-3-carboxymuconate semialdehyde <=> 2-Aminomuconate semialdehyde + CO2 (R04323, EC 4.1.1.45). Catalysed by aminocarboxymuconate-semialdehyde decarboxylase: acmsd (100528249).
7. 2-Aminomuconate semialdehyde => 2-Aminomuconate. 2-Aminomuconate semialdehyde + NAD+ + H2O <=> 2-Aminomuconate + H+ + NADH (R03889, EC 1.2.1.32). Catalysed by aminomuconate-semialdehyde dehydrogenase: aldh8a1 (108276416).

Melatonin biosynthesis, animals, tryptophan => serotonin => melatonin (module M00037, complete in this genome):
1. L-Tryptophan => 5-Hydroxy-L-tryptophan. Tetrahydrobiopterin + L-Tryptophan + Oxygen <=> 5-Hydroxy-L-tryptophan + Dihydrobiopterin + H2O (R01814, EC 1.14.16.4). Catalysed by tryptophan 5-monooxygenase: tph1b (108259139), tph2 (108263971), tph1a (108274454).
2. 5-Hydroxy-L-tryptophan => Serotonin. 5-Hydroxy-L-tryptophan <=> Serotonin + CO2 (R02701, EC 4.1.1.28). Catalysed by aromatic-L-amino-acid/L-tryptophan decarboxylase: ddc (108275746).
3. Serotonin => N-Acetylserotonin. Acetyl-CoA + Serotonin <=> CoA + N-Acetylserotonin (R02911, EC 2.3.1.87). Catalysed by arylalkylamine N-acetyltransferase: aanat2 (108257103), aanat1 (108273103).
4. N-Acetylserotonin => Melatonin. S-Adenosyl-L-methionine + N-Acetylserotonin <=> S-Adenosyl-L-homocysteine + Melatonin (R03130, EC 2.1.1.4). Catalysed by acetylserotonin O-methyltransferase: asmt (108266217), asmt2 (108270049).

Further reactions:
  L-Tryptophan => Tryptamine. L-Tryptophan <=> Tryptamine + CO2 (R00685, EC 4.1.1.105, 4.1.1.28). Catalysed by aromatic-L-amino-acid/L-tryptophan decarboxylase: ddc.
  3-Hydroxyanthranilate => Cinnavalininate. 2 3-Hydroxyanthranilate + 4 Oxygen <=> Cinnavalininate + 2 Superoxide + 2 Hydrogen peroxide + 2 H+ (R02670, EC 1.11.1.6). Catalysed by catalase: cat (108275217).
  Indole-3-acetaldehyde => Indole-3-acetate. Indole-3-acetaldehyde + NAD+ + H2O <=> Indole-3-acetate + NADH + H+ (R02678, EC 1.2.1.3). Catalysed by aldehyde dehydrogenase (NAD+): 100304853, aldh3a1 (108277490), aldh3a2a (108277491), aldh3a2b (108279089), aldh16a1 (108280249); aldehyde dehydrogenase family 9 member A1: aldh9a1a.1 (100304680), aldh9a1b (108267615); aldehyde dehydrogenase family 7 member A1: aldh7a1 (108277325).
  L-Tryptophan => Indolepyruvate. L-Tryptophan + H2O + Oxygen <=> Indolepyruvate + Ammonia + Hydrogen peroxide (R00677, EC 1.4.3.2). Catalysed by L-amino-acid oxidase: il4i1 (108277784).
  L-Formylkynurenine => Formylanthranilate. L-Formylkynurenine + H2O <=> Formylanthranilate + L-Alanine (R03936, EC 3.7.1.3). Catalysed by kynureninase: kynu.
  Formylanthranilate => Anthranilate. Formylanthranilate + H2O <=> Formate + Anthranilate (R00988, EC 3.5.1.9). Catalysed by arylformamidase: afmid.
  L-Kynurenine => Anthranilate. L-Kynurenine + H2O <=> Anthranilate + L-Alanine (R00987, EC 3.7.1.3). Catalysed by kynureninase: kynu.
  L-Kynurenine => 4-(2-Aminophenyl)-2,4-dioxobutanoate. L-Kynurenine + 2-Oxoglutarate <=> 4-(2-Aminophenyl)-2,4-dioxobutanoate + L-Glutamate (R01956, EC 2.6.1.7). Catalysed by kynurenine---oxoglutarate transaminase / cysteine-S-conjugate beta-lyase / glutamine---phenylpyruvate transaminase: 108260319, 108260321, 108260322, 108271869; kynurenine/2-aminoadipate aminotransferase: aadat (108267547).
  3-Hydroxy-L-kynurenine => 4-(2-Amino-3-hydroxyphenyl)-2,4-dioxobutanoate. 3-Hydroxy-L-kynurenine + 2-Oxoglutarate <=> 4-(2-Amino-3-hydroxyphenyl)-2,4-dioxobutanoate + L-Glutamate (R04171, EC 2.6.1.7). Catalysed by kynurenine---oxoglutarate transaminase / cysteine-S-conjugate beta-lyase / glutamine---phenylpyruvate transaminase: 108260319, 108260321, 108260322, 108271869; kynurenine/2-aminoadipate aminotransferase: aadat.
  3-Hydroxykynurenamine => 4,8-Dihydroxyquinoline. 3-Hydroxykynurenamine + Oxygen <=> 4,8-Dihydroxyquinoline + Ammonia + Hydrogen peroxide (R04907, EC 1.4.3.4). Catalysed by monoamine oxidase: maoa (108266753), si:ch211-127i16.2 (108276518).
  2-Oxoadipate => Glutaryl-CoA. 2-Oxoadipate + CoA + NAD+ <=> Glutaryl-CoA + CO2 + NADH + H+ (R01933, EC 1.2.1.-). Catalysed by dihydrolipoyl dehydrogenase: dldh (108275299); 2-oxoglutarate dehydrogenase E2 component (dihydrolipoamide succinyltransferase): dlst (108270163); 2-oxoadipate dehydrogenase E1 component: dhtkd1 (108275231).
  Glutaryl-CoA => Crotonoyl-CoA. Glutaryl-CoA + Electron-transferring flavoprotein <=> Crotonoyl-CoA + Reduced electron-transferring flavoprotein + CO2 (R02488, EC 1.3.8.6). Catalysed by glutaryl-CoA dehydrogenase: gcdhb (108258120).
  Crotonoyl-CoA => (S)-3-Hydroxybutanoyl-CoA. (S)-3-Hydroxybutanoyl-CoA <=> Crotonoyl-CoA + H2O (R03026, EC 4.2.1.17). Catalysed by enoyl-CoA hydratase: echs1 (100528847); enoyl-CoA hydratase / 3-hydroxyacyl-CoA dehydrogenase / 3,2-trans-enoyl-CoA isomerase: ehhadh (108266325); enoyl-CoA hydratase / long-chain 3-hydroxyacyl-CoA dehydrogenase: hadhab (100304971), hadhaa (108257474).
  (S)-3-Hydroxybutanoyl-CoA => Acetoacetyl-CoA. (S)-3-Hydroxybutanoyl-CoA + NAD+ <=> Acetoacetyl-CoA + NADH + H+ (R01975, EC 1.1.1.35). Catalysed by 3-hydroxyacyl-CoA dehydrogenase: hadh (100528694); enoyl-CoA hydratase / 3-hydroxyacyl-CoA dehydrogenase / 3,2-trans-enoyl-CoA isomerase: ehhadh.
  Acetoacetyl-CoA => Acetyl-CoA. 2 Acetyl-CoA <=> CoA + Acetoacetyl-CoA (R00238, EC 2.3.1.9). Catalysed by acetyl-CoA C-acetyltransferase: acat2 (100528074), acat1 (108276917).
  5-Hydroxy-L-tryptophan => 5-Hydroxy-N-formylkynurenine. 5-Hydroxy-L-tryptophan + Oxygen <=> 5-Hydroxy-N-formylkynurenine (R02702, EC 1.13.11.52). Catalysed by indoleamine 2,3-dioxygenase: 108261789, ido1.
  5-Hydroxy-N-formylkynurenine => 5-Hydroxykynurenine. 5-Hydroxy-N-formylkynurenine + H2O <=> 5-Hydroxykynurenine + Formate (R04911, EC 3.5.1.9). Catalysed by arylformamidase: afmid.
  5-Hydroxykynurenine => 5-Hydroxykynurenamine. 5-Hydroxykynurenamine + CO2 <=> 5-Hydroxykynurenine (R04909, EC 4.1.1.28). Catalysed by aromatic-L-amino-acid/L-tryptophan decarboxylase: ddc.
  5-Hydroxykynurenamine => 4,6-Dihydroxyquinoline. 5-Hydroxykynurenamine + H2O + Oxygen <=> 4,6-Dihydroxyquinoline + Ammonia + Hydrogen peroxide + H2O (R04908, EC 1.4.3.4). Catalysed by monoamine oxidase: maoa, si:ch211-127i16.2.
  Serotonin => 5-Hydroxyindoleacetaldehyde. Serotonin + H2O + Oxygen <=> 5-Hydroxyindoleacetaldehyde + Ammonia + Hydrogen peroxide (R02908, EC 1.4.3.4). Catalysed by monoamine oxidase: maoa, si:ch211-127i16.2.
  5-Hydroxyindoleacetaldehyde => 5-Hydroxyindoleacetate. 5-Hydroxyindoleacetaldehyde + NAD+ + H2O <=> 5-Hydroxyindoleacetate + H+ + NADH (R04903, EC 1.2.1.3). Catalysed by aldehyde dehydrogenase (NAD+): 100304853, aldh3a1, aldh3a2a, aldh3a2b, aldh16a1; aldehyde dehydrogenase family 9 member A1: aldh9a1a.1, aldh9a1b; aldehyde dehydrogenase family 7 member A1: aldh7a1.
  5-Hydroxyindoleacetate => 5-Methoxyindoleacetate. S-Adenosyl-L-methionine + 5-Hydroxyindoleacetate <=> S-Adenosyl-L-homocysteine + 5-Methoxyindoleacetate (R04905, EC 2.1.1.4). Catalysed by acetylserotonin O-methyltransferase: asmt, asmt2.
  5-Hydroxyindoleacetaldehyde => 5-Hydroxyindoleacetate. 5-Hydroxyindoleacetaldehyde + Oxygen + H2O <=> 5-Hydroxyindoleacetate + Hydrogen peroxide (R04904, EC 1.2.3.1). Catalysed by aldehyde oxidase: aox6 (108259545).
  Serotonin => Formyl-5-hydroxykynurenamine. Serotonin + Oxygen <=> Formyl-5-hydroxykynurenamine (R02909, EC 1.13.11.52). Catalysed by indoleamine 2,3-dioxygenase: 108261789, ido1.
  Melatonin => Formyl-N-acetyl-5-methoxykynurenamine. Melatonin + Oxygen <=> Formyl-N-acetyl-5-methoxykynurenamine (R03628, EC 1.13.11.52). Catalysed by indoleamine 2,3-dioxygenase: 108261789, ido1.
  Melatonin => 6-Hydroxymelatonin. Melatonin + [Reduced NADPH---hemoprotein reductase] + Oxygen <=> 6-Hydroxymelatonin + [Oxidized NADPH---hemoprotein reductase] + H2O (R03629, EC 1.14.14.1). Catalysed by cytochrome P450 family 1 subfamily B1: cyp1b1 (100313516).
  Tryptamine => Indole-3-acetaldehyde. Tryptamine + H2O + Oxygen <=> Indole-3-acetaldehyde + Ammonia + Hydrogen peroxide (R02173, EC 1.4.3.22, 1.4.3.4). Catalysed by monoamine oxidase: maoa, si:ch211-127i16.2; diamine oxidase: aoc1 (108276865).

Modules complete in this genome:
  Melatonin biosynthesis, animals, tryptophan => serotonin => melatonin (M00037)
  Tryptophan metabolism, tryptophan => kynurenine => 2-aminomuconate (M00038)
